Organism: Streptomyces tirandamycinicus. Proteins placed by automatic annotation (unreviewed entries).

Member. Genes: hypF (DDW44_00960, A0A2S1SM86)
  C-terminal L-cysteinyl-[HypE protein] + carbamoyl phosphate + ATP + H2O = C-terminal S-carboxamide-L-cysteinyl-[HypE protein] + AMP + phosphate + diphosphate + H(+) [RHEA:55636]

Pathway: [NiFe] hydrogenase maturation (protein modification) in Streptomyces tirandamycinicus.
